Pathway: Cortisol synthesis and secretion - Galeopterus variegatus (Sunda flying lemur)
KEGG pathway gvr04927
Organism: Galeopterus variegatus (Sunda flying lemur) (Eukaryotes > Animals > Mammals > Dermoptera)
Derived from the reference map by orthology, which does not show that the pathway is active here.
Class: Organismal Systems > Endocrine system

[Interactions and regulation (reference wiring, genes placed by orthology)]
- MC2R binds MRAP.
- AGT activates AGTR1.
- AGTR1 activates GNAQ/103604359 [GNA11].
- GNAQ/103604359 [GNA11] activates PLCB3 group (PLCB3, PLCB1, PLCB4, 103588545 [PLCB], 103591300 [PLCB]).
- GNAQ/103604359 [GNA11] indirectly inhibits KCNK2.
- PLCB3 group activates D-myo-Inositol 1,4,5-trisphosphate.
- D-myo-Inositol 1,4,5-trisphosphate activates ITPR1/103597698 [ITPR3].
- KCNK2 indirectly activates CACNA1G/CACNA1H/CACNA1I.
- MC2R activates GNAS/103608866 [GNAS].
- GNAS/103608866 [GNAS] activates ADCY1 group (ADCY1, ADCY2, ADCY3, ADCY4, ADCY5, ADCY6, ADCY7, ADCY8, ADCY9, 103583204 [ADCY7]).
- ADCY1 group activates 3',5'-Cyclic AMP.
- 3',5'-Cyclic AMP activates PRKACA/PRKACB.
- PRKACA/PRKACB inhibits KCNK2.
- PRKACA/PRKACB activates NR5A1, NR4A1, SP1, PBX1 and CREB1 group (CREB1, ATF2, ATF4, CREB3L2, CREB3L4, CREB3L1, CREB3, CREB3L3, CREB5, ATF6B, 103584009 [CREB3]).
- NR5A1 induces expression of 103596172 [CYP17A], STAR and NCEH1.
- CREB1 group induces expression of STAR, 103596172 [CYP17A] and NCEH1.
- PBX1 induces expression of 103596172 [CYP17A], STAR and NCEH1.
- SP1 induces expression of 103596172 [CYP17A], STAR and NCEH1.
- NR4A1 induces expression of 103596172 [CYP17A], STAR and NCEH1.
- NR0B1 inhibits NR5A1.
- Calcium cation inhibits KCNK2.

[Genes]
- 103584548: 3 beta-hydroxysteroid dehydrogenase/Delta 5-->4-isomerase-like [K00070; EC 1.1.1.145, 5.3.3.1]
- 103607308: 3 beta-hydroxysteroid dehydrogenase/Delta 5-->4-isomerase-like [K00070; EC 1.1.1.145, 5.3.3.1]
- 103588064: cholesterol side-chain cleavage enzyme, mitochondrial [K00498; EC 1.14.15.6]
- 103596172: steroid 17-alpha-hydroxylase/17,20 lyase [K00512; EC 1.14.14.19, 1.14.14.32]
- 103592340: steroid 21-hydroxylase isoform X1 [K00513; EC 1.14.14.16]
- AGTR1 (103597449): type-1 angiotensin II receptor [K04166]
- MC2R (103581383): adrenocorticotropic hormone receptor [K04200]
- PRKACA (103585135): cAMP-dependent protein kinase catalytic subunit alpha isoform X1 [K04345; EC 2.7.11.11]
- PRKACB (103589593): cAMP-dependent protein kinase catalytic subunit beta isoform X1 [K04345; EC 2.7.11.11]
- ATF4 (103599295): cyclic AMP-dependent transcription factor ATF-4 [K04374]
- ATF2 (103605275): cyclic AMP-dependent transcription factor ATF-2 isoform X1 [K04450]
- NR4A1 (103585224): nuclear receptor subfamily 4 group A member 1 [K04465]
- GNAS (103608810): guanine nucleotide-binding protein G(s) subunit alpha isoforms XLas isoform X1 [K04632]
- 103608866: neuroendocrine secretory protein 55 [K04632]
- GNAQ (103587098): guanine nucleotide-binding protein G(q) subunit alpha [K04634]
- 103604359: guanine nucleotide-binding protein subunit alpha-11 [K04635]
- SP1 (103592813): transcription factor Sp1 [K04684]
- CACNA1C (103595029): voltage-dependent L-type calcium channel subunit alpha-1C [K04850]
- 103603077: voltage-dependent calcium channel L type alpha-1D [K04851]
- CACNA1F (103602700): voltage-dependent L-type calcium channel subunit alpha-1F [K04853]
- CACNA1G (103588981): voltage-dependent T-type calcium channel subunit alpha-1G [K04854]
- CACNA1H (103588777): voltage-dependent T-type calcium channel subunit alpha-1H [K04855]
- CACNA1I (103602281): voltage-dependent T-type calcium channel subunit alpha-1I [K04856]
- CACNA1S (103597229): voltage-dependent L-type calcium channel subunit alpha-1S [K04857]
- KCNA4 (103584249): potassium voltage-gated channel Shaker-related subfamily A member 4 [K04877]
- KCNK2 (103601215): potassium channel subfamily K member 2 [K04913]
- 103602444: potassium channel subfamily K member 3 [K04914]
- ITPR1 (103598637): inositol 1,4,5-trisphosphate receptor type 1 [K04958]
- 103597698: inositol 1,4,5-trisphosphate receptor type 3 [K04960]
- PLCB3 (103586228): 1-phosphatidylinositol 4,5-bisphosphate phosphodiesterase beta-3 [K05858; EC 3.1.4.11]
- 103588545: 1-phosphatidylinositol 4,5-bisphosphate phosphodiesterase beta-2-like [K05858; EC 3.1.4.11]
- 103591300: 1-phosphatidylinositol 4,5-bisphosphate phosphodiesterase beta-2 isoform X1 [K05858; EC 3.1.4.11]
- PLCB1 (103596484): LOW QUALITY PROTEIN: 1-phosphatidylinositol 4,5-bisphosphate phosphodiesterase beta-1 [K05858; EC 3.1.4.11]
- PLCB4 (103606378): 1-phosphatidylinositol 4,5-bisphosphate phosphodiesterase beta-4 [K05858; EC 3.1.4.11]
- CREB1 (103586701): cyclic AMP-responsive element-binding protein 1 isoform X1 [K05870]
- ADCY1 (103599611): adenylate cyclase type 1 [K08041; EC 4.6.1.1]
- ADCY2 (103597918): adenylate cyclase type 2 [K08042; EC 4.6.1.1]
- ADCY3 (103588815): adenylate cyclase type 3 [K08043; EC 4.6.1.1]
- ADCY4 (103590144): adenylate cyclase type 4 isoform X1 [K08044; EC 4.6.1.1]
- ADCY5 (103588664): adenylate cyclase type 5 [K08045; EC 4.6.1.1]
- ADCY6 (103588863): adenylate cyclase type 6 [K08046; EC 4.6.1.1]
- 103583204: adenylate cyclase type 7-like [K08047; EC 4.6.1.1]
- ADCY7 (103594947): adenylate cyclase type 7 [K08047; EC 4.6.1.1]
- ADCY8 (103591872): adenylate cyclase type 8 [K08048; EC 4.6.1.1]
- ADCY9 (103591384): adenylate cyclase type 9 [K08049; EC 4.6.1.1]
- NR5A1 (103586709): steroidogenic factor 1 [K08560]
- NR0B1 (103590380): nuclear receptor subfamily 0 group B member 1 [K08562]
- CREB5 (103595172): cyclic AMP-responsive element-binding protein 5 isoform X1 [K09047]
- 103584009: cyclic AMP-responsive element-binding protein 3 [K09048]
- CREB3L2 (103585217): cyclic AMP-responsive element-binding protein 3-like protein 2 [K09048]
- CREB3L4 (103586347): cyclic AMP-responsive element-binding protein 3-like protein 4 isoform X1 [K09048]
- CREB3L1 (103588716): cyclic AMP-responsive element-binding protein 3-like protein 1 [K09048]
- CREB3 (103594556): cyclic AMP-responsive element-binding protein 3 [K09048]
- CREB3L3 (103600172): cyclic AMP-responsive element-binding protein 3-like protein 3 isoform X1 [K09048]
- ATF6B (103603638): cyclic AMP-dependent transcription factor ATF-6 beta isoform X1 [K09049]
- PBX1 (103610237): pre-B-cell leukemia transcription factor 1 isoform X1 [K09355]
- AGT (103605394): angiotensinogen isoform X1 [K09821]
- LDLR (103591348): low-density lipoprotein receptor [K12473]
- SCARB1 (103591775): scavenger receptor class B member 1 isoform X1 [K13885]
- NCEH1 (103596260): LOW QUALITY PROTEIN: neutral cholesterol ester hydrolase 1 [K14349; EC 3.1.1.-]
- ORAI1 (103584633): calcium release-activated calcium channel protein 1 [K16056]
- STAR (103606195): steroidogenic acute regulatory protein, mitochondrial [K16931]
- PDE8B (103595656): high affinity cAMP-specific and IBMX-insensitive 3',5'-cyclic phosphodiesterase 8B [K18437; EC 3.1.4.53]
- PDE8A (103598775): high affinity cAMP-specific and IBMX-insensitive 3',5'-cyclic phosphodiesterase 8A [K18437; EC 3.1.4.53]
- MRAP (103594048): melanocortin-2 receptor accessory protein [K22398]
